Aromatic amino acid biosynthesis in Dietzia timorensis ID05-A0528

Genome GCF_001659785.1 (Actinomycetota); 17 of 23 orthologous groups present.

- AroG1, 3-deoxy-D-arabino-heptulosonate 7-phosphate (DAHP) synthase (COG0722; EC 2.5.1.54): BJL86_RS10645 (WP_067475059.1, 373 aa)
- AroG2, 3-deoxy-D-arabino-heptulosonate 7-phosphate (DAHP) synthase (COG3200; EC 2.5.1.54): BJL86_RS06760 (WP_067473191.1, 468 aa)
- AroB, 3-dehydroquinate synthetase (COG0337; EC 4.2.3.4): BJL86_RS08600 (WP_067471019.1, 373 aa)
- AroD, 3-dehydroquinate dehydratase (COG0710; EC 4.2.1.10): BJL86_RS15535 (WP_067478804.1, 261 aa)
- AroE, Shikimate 5-dehydrogenase (COG0169; EC 1.1.1.25): BJL86_RS08620 (WP_067471015.1, 280 aa)
- AroK, Shikimate kinase (COG0703; EC 2.7.1.71): BJL86_RS08605 (WP_067471017.1, 197 aa)
- AroA, 5-enolpyruvylshikimate-3-phosphate synthase (COG0128; EC 2.5.1.19): BJL86_RS05145 (WP_067475002.1, 443 aa)
- AroC, Chorismate synthase (COG0082; EC 4.2.3.5): BJL86_RS08610 (WP_067471334.1, 402 aa)
- PheA, Chorismate mutase (COG1605; EC 5.4.99.5): BJL86_RS11510 (WP_067472505.1, 105 aa)
- PheA2, Prephenate dehydratase (COG0077; EC 4.2.1.51): BJL86_RS01045 (WP_075844758.1, 322 aa)
- TyrA, Prephenate dehydrogenase (COG0287; EC 1.3.1.12): BJL86_RS02310 (WP_232229007.1, 349 aa)
- TrpE, Anthranilate/para-aminobenzoate synthases component I (COG0147): BJL86_RS03905 (WP_075844827.1, 504 aa), BJL86_RS07130 (WP_067473040.1, 521 aa)
- PabA, Anthranilate/para-aminobenzoate synthase component II (glutamine amidotransferase) (COG0512): BJL86_RS00210 (WP_067476523.1, 231 aa)
- TrpD, Anthranilate phosphoribosyltransferase glycosyltransferase domain (COG0547; EC 2.4.2.18): BJL86_RS06715 (WP_156515256.1, 359 aa)
- TrpC, Indole-3-glycerol phosphate synthase (COG0134; EC 4.1.1.48): BJL86_RS07140 (WP_067473035.1, 272 aa)
- TrpA, Tryptophan synthase alpha chain (COG0159; EC 4.2.1.20): BJL86_RS07150 (WP_067473029.1, 258 aa)
- TrpB, Tryptophan synthase beta chain (COG0133; EC 4.2.1.20): BJL86_RS07145 (WP_067473032.1, 427 aa)
Not found in this genome: AroGA (COG2876), AroQ (COG0757), AroK2 (COG1685), AroH (COG4401), TrpF (COG0135), TrpB2 (COG1350)
